One subsystem of EMBL GEMs Verrucosispora maris AB 18 032, a genome-scale metabolic model of Verrucosispora maris AB 18 032: 11 reactions and 9 genes.
The model file names no subsystems; reactions are grouped by the subsystem or pathway that their identifiers have in BiGG, VMH, KEGG or MetaCyc, so a group may be only a fragment of its pathway.

- CoA + H2O → 2 H+ + Pantetheine 4'-phosphate + Adenosine 3',5'-bisphosphate in the cytosol. Acyl Carrier Protein Synthase (EC 3.6.1.-), encoded by WP_043725946.1.
- Chorismate + H+ + IMP + Phosphoenolpyruvate → CO2 + 2 Phosphate + Pyruvate + Futalosine in the cytosol. Futalosine synthase, encoded by WP_013731005.1.
- H2O + Futalosine → Hypoxanthine + De-hypoxanthine futalosine in the cytosol. Futalosine hydrolase (EC 3.2.2.26), no gene assigned.
- 2 S-Adenosyl-L-methionine + 2 Flavodoxin reduced + De-hypoxanthine futalosine → 2 5'-Deoxyadenosine + 2 Flavodoxin semi oxidized + 2 L-Methionine + Cyclic de-hypoxanthine futalosine in the cytosol. Dehypoxanthinylfutalosine cyclase, encoded by WP_013730993.1 or WP_013731013.1.
- Cyclic de-hypoxanthine futalosine → 1,4-Dihydroxy-2-naphthoate + D-Glyceraldehyde in the cytosol. 1,4-dihydroxy-6-naphthoate synthase, encoded by WP_013731111.1.
- 4-Amino-5-hydroxymethyl-2-methylpyrimidine + CTP → 4-Amino-2-methyl-5-phosphomethylpyrimidine + CDP + H+ in the cytosol. Hydroxymethylpyrimidine kinase (CTP), encoded by WP_013735916.1.
- 4-Amino-5-hydroxymethyl-2-methylpyrimidine + UTP → 4-Amino-2-methyl-5-phosphomethylpyrimidine + H+ + UDP in the cytosol. Hydroxymethylpyrimidine kinase (UTP), encoded by WP_013735916.1.
- 4-Amino-5-hydroxymethyl-2-methylpyrimidine + GTP → 4-Amino-2-methyl-5-phosphomethylpyrimidine + GDP + H+ in the cytosol. Hydroxymethylpyrimidine kinase (GTP), encoded by WP_013735916.1.
- 2-C-methyl-D-erythritol 2,4-cyclodiphosphate + H+ + Ferredoxin (reduced form 4:2) → 1-hydroxy-2-methyl-2-(E)-butenyl 4-diphosphate + H2O + Ferredoxin (oxidized form 4:2) in the cytosol. 2C-methyl-D-erythritol 2,4 cyclodiphosphate dehydratase, encoded by WP_013732134.1.
- D-4'-Phosphopantothenate + CTP + L-Cysteine → N-((R)-4-Phosphopantothenoyl)-L-cysteine + CDP + H+ + Phosphate in the cytosol. Phosphopantothenate-cysteine ligase (EC 6.3.2.5), encoded by WP_013732784.1.
- 3 FAD + Protoporphyrinogen IX → 3 FADH2 + Protoporphyrin in the cytosol. Protoporphyrinogen oxidase (anaerobic, FAD), encoded by WP_013734035.1.

Genes: WP_043725946.1, WP_013731111.1, WP_013730993.1, WP_013731013.1, WP_013731005.1, WP_013735916.1, WP_013732134.1, WP_013732784.1, WP_013734035.1

Subsystem: Vitamins and Cofactor Biosynthesis